One subsystem of 131111.13 (emmamglass/PATHGENN), a genome-scale metabolic model of Schaalia turicensis: 6 reactions and 8 genes.
The model file names no subsystems; reactions are grouped by the subsystem or pathway that their identifiers have in BiGG, VMH, KEGG or MetaCyc, so a group may be only a fragment of its pathway.
Gene identifiers with a prefix, such as actt:DDD63_10415, appear to be sequence matches in KEGG and can belong to other species.

1. Fructose-Bisphosphate Aldolase, Putative, EC 4.1.2.13
   Glycerone-phosphate + Glyceraldehyde3-phosphate ⇌ D-fructose-1,6-bisphosphate  (cytosol)
   Genes: actt:DDD63_10415

2. Phosphofructokinase, EC 2.7.1.11
   ATP + D-fructose-6-phosphate ⇌ ADP + H+ + D-fructose-1,6-bisphosphate  (cytosol)
   Genes: soo:FBF35_08280

3. rxn07849, EC 1.2.99.5
   Formylmethanofuran + H2O ⇌ Methanofuran + Formate  (cytosol)
   Genes: mhi:Mhar_0798

4. Formate dehydrogenase (NADP+), EC 1.17.1.10, 1.2.1.43
   Formate + NADP → NADPH + CO2  (cytosol)
   Genes: dex:HWD60_06710 or adg:Adeg_0156

5. 5,10-methylenetetrahydromethanopterin:glycine hydroxymethyltransferase, EC 2.1.2.-, 2.1.2.1
   H4MPT + L-Serine ⇌ 5,10-Methylenetetrahydromethanopterin + H2O + Glycine  (cytosol)
   Genes: soo:FBF35_08185 or fnc:HMPREF0946_01282

6. Coenzyme B:coenzyme M:methanophenazine oxidoreductase, EC 1.8.98.1
   CoM-S-S-CoB + Dihydromethanophenazine ⇌ HTP + Methanophenazine + CoM  (cytosol)
   Genes: nia:A8C56_10605

Subsystem: Methane metabolism